A KEGG organism pathway
Organism: Quercus lobata (valley oak) (Eukaryotes > Plants > Eudicots > Beech family)
Genes are placed on KEGG's reference pathway by orthology. The organism may not use every step.
Only part of this genome's gene assignments is listed here.

[Genes]
  ARP (115953668): LOW QUALITY PROTEIN: DNA-(apurinic or apyrimidinic site) lyase, chloroplastic [K01142; EC 3.1.11.2]
  115974289: uncharacterized protein LOC115974289 [K01246; EC 3.2.2.20]
  115977255: uncharacterized protein LOC115977255 [K01246; EC 3.2.2.20]
  115987660: uncharacterized protein LOC115987660 [K01246; EC 3.2.2.20]
  115992891: uncharacterized protein LOC115992891 [K01246; EC 3.2.2.20]
  115974349: uncharacterized protein LOC115974349 [K01247; EC 3.2.2.21]
  115995043: DNA-3-methyladenine glycosylase 1 [K01247; EC 3.2.2.21]
  115979777: DNA polymerase epsilon catalytic subunit A-like isoform X1 [K02324; EC 2.7.7.7]
  DPB2 (115962493): DNA polymerase epsilon subunit B [K02325; EC 2.7.7.7]
  NF-YB11 (115979216): DNA polymerase epsilon subunit 3 [K02326; EC 2.7.7.7]
  115963879: DNA polymerase delta catalytic subunit [K02327; EC 2.7.7.7]
  POLD2 (115953996): DNA polymerase delta small subunit [K02328]
  115955444: DNA polymerase I A, chloroplastic\/mitochondrial-like [K02335; EC 2.7.7.7]
  POLD3 (115957523): DNA polymerase delta subunit 3 [K03504]
  POL{LAMBDA} (115982724): DNA polymerase lambda isoform X1 [K03512; EC 2.7.7.7, 4.2.99.-]
  115991892: adenine DNA glycosylase-like [K03575; EC 3.2.2.31]
  115953745: DNA-3-methyladenine glycosylase isoform X1 [K03652; EC 3.2.2.21]
  115953748: DNA-3-methyladenine glycosylase-like isoform X1 [K03652; EC 3.2.2.21]
  OGG1 (115962292): N-glycosylase\/DNA lyase OGG1 [K03660; EC 3.2.2.-, 4.2.99.18]
  115979132: flap endonuclease 1 isoform X1 [K04799; EC 3.1.-.-]
  115954533: proliferating cell nuclear antigen-like [K04802]
  115973148: proliferating cellular nuclear antigen 1-like [K04802]
  115973182: proliferating cell nuclear antigen-like [K04802]
  PCNA2 (115985932): proliferating cell nuclear antigen [K04802]
  115965900: poly(ADP-ribose) glycohydrolase 1-like isoform X1 [K07759; EC 3.2.1.143]
  115965916: poly(ADP-ribose) glycohydrolase 1-like isoform X1 [K07759; EC 3.2.1.143]
  115955100: polynucleotide 3'-phosphatase ZDP [K08073; EC 3.1.3.32, 2.7.1.78]
  MMH-1 (115991757): formamidopyrimidine-DNA glycosylase isoform X1 [K10563; EC 3.2.2.23, 4.2.99.18]
  115969358: uncharacterized protein LOC115969358 [K10569; EC 3.2.2.-, 4.2.99.18]
  LIG1 (115980519): DNA ligase 1 isoform X1 [K10747; EC 6.5.1.1, 6.5.1.6, 6.5.1.7]
  115982155: replication factor C subunit 1-like isoform X1 [K10754]
  115982173: replication factor C subunit 1-like isoform X1 [K10754]
  EMB1968 (115962245): replication factor C subunit 2 [K10755]
  RFC2 (115972578): replication factor C subunit 2 [K10755]
  EMB2775 (115953565): replication factor C subunit 3 [K10756]
  RFC3 (115961015): replication factor C subunit 3 [K10756]
  115963189: endonuclease III homolog 1, chloroplastic-like isoform X1 [K10773; EC 3.2.2.-, 4.2.99.18]
  115965488: putative DNA glycosylase At3g47830 [K10773; EC 3.2.2.-, 4.2.99.18]
  PARP2 (115969988): poly [ADP-ribose] polymerase 2 isoform X1 [K10798, K28005; EC 2.4.2.-, 2.4.2.30]
  115995191: LOW QUALITY PROTEIN: protein ADP-ribosyltransferase PARP3 [K10798; EC 2.4.2.-]
  115992172: uncharacterized protein LOC115992172 isoform X1 [K10801; EC 3.2.2.-]
  115992229: uncharacterized protein LOC115992229 isoform X1 [K10801; EC 3.2.2.-]
  115992332: uncharacterized protein LOC115992332 isoform X1 [K10801; EC 3.2.2.-]
  ATXRCC1 (115992877): DNA-repair protein XRCC1 [K10803]
  115972784: tyrosyl-DNA phosphodiesterase 1-like [K10862; EC 3.1.4.-]
  115989732: tyrosyl-DNA phosphodiesterase 1-like [K10862; EC 3.1.4.-]
  APTX (115957312): transcription factor bHLH140 [K10863; EC 3.6.1.70, 3.6.1.71, 3.6.1.72]
  PARP1 (115959675): poly [ADP-ribose] polymerase 1 [K24070; EC 2.4.2.30]

Name of this pathway: Base excision repair - Quercus lobata (valley oak)
KEGG pathway qlo03410
Class: Genetic Information Processing > Replication and repair
